Gut microbiome atlas model msp_1185: Lipopolysaccharide biosynthesis
Organism: unclassified Clostridiales 2 (metagenomic species pangenome msp_1185)
3 reactions.
The model file names no subsystems; reactions are grouped by the subsystem or pathway that their identifiers have in BiGG, VMH, KEGG or MetaCyc, so a group may be only a fragment of its pathway.

- CMP-KDO + Lipid IV(A) <=> CMP + KDO-lipid IV(A) in the cytosol. 3-deoxy-D-manno-octulosonic acid transferase (EC 2.-.-.-), no gene assigned.
- CMP-KDO + KDO-lipid IV(A) <=> CMP + kdo2-lipid iva in the cytosol. 3-deoxy-D-manno-octulosonic acid transferase (EC 2.-.-.-), no gene assigned.
- UDP-N-acetylglucosamine + HMA => UDP-3-O-(beta-hydroxymyristoyl)-N-acetylglucosamine + ACP in the cytosol. (R)-3-Hydroxytetradecanoly-[acyl-carrier-protein]:UDP-N-acetyl- (EC 2.3.1.129), no gene assigned.